EMBL GEMs Gordonia kroppenstedtii DSM 45133 NP8 5: Vitamins and Cofactor Biosynthesis
Organism: Gordonia kroppenstedtii DSM 45133 NP8 5
6 reactions and 4 genes.
The model file names no subsystems; reactions are grouped by the subsystem or pathway that their identifiers have in BiGG, VMH, KEGG or MetaCyc, so a group may be only a fragment of its pathway.

1. Acyl Carrier Protein Synthase, EC 3.6.1.-
   CoA + H2O → 2 H+ + Pantetheine 4'-phosphate + Adenosine 3',5'-bisphosphate  (cytosol)
   Genes: WP_018178041.1

2. Hydroxymethylpyrimidine kinase (CTP)
   4-Amino-5-hydroxymethyl-2-methylpyrimidine + CTP → 4-Amino-2-methyl-5-phosphomethylpyrimidine + CDP + H+  (cytosol)
   Genes: WP_018177681.1

3. Hydroxymethylpyrimidine kinase (UTP)
   4-Amino-5-hydroxymethyl-2-methylpyrimidine + UTP → 4-Amino-2-methyl-5-phosphomethylpyrimidine + H+ + UDP  (cytosol)
   Genes: WP_018177681.1

4. Hydroxymethylpyrimidine kinase (GTP)
   4-Amino-5-hydroxymethyl-2-methylpyrimidine + GTP → 4-Amino-2-methyl-5-phosphomethylpyrimidine + GDP + H+  (cytosol)
   Genes: WP_018177681.1

5. 2C-methyl-D-erythritol 2,4 cyclodiphosphate dehydratase
   2-C-methyl-D-erythritol 2,4-cyclodiphosphate + H+ + Ferredoxin (reduced form 4:2) → 1-hydroxy-2-methyl-2-(E)-butenyl 4-diphosphate + H2O + Ferredoxin (oxidized form 4:2)  (cytosol)
   Genes: WP_018179980.1

6. Phosphopantothenate-cysteine ligase, EC 6.3.2.5
   D-4'-Phosphopantothenate + CTP + L-Cysteine → N-((R)-4-Phosphopantothenoyl)-L-cysteine + CDP + H+ + Phosphate  (cytosol)
   Genes: WP_018179472.1